Coenzyme A biosynthesis in Helicobacter felis ATCC 49179

Class: Cofactor biosynthesis. Proteins placed by automatic annotation (unreviewed entries).

Sub-pathway: CoA from (R)-pantothenate
Step 1 of 5: pantothenate kinase (EC 2.7.1.33). Genes: Hfelis_10230 (E7ACY9)
  (R)-pantothenate + ATP = (R)-4'-phosphopantothenate + ADP + H(+) [RHEA:16373]
Step 3 of 5: phosphopantothenoylcysteine decarboxylase (EC 4.1.1.36); phosphopantothenate--cysteine ligase (CTP) (EC 6.3.2.5). Genes: dfp (Hfelis_04240, E7A9D0)
  N-[(R)-4-phosphopantothenoyl]-L-cysteine + H(+) = (R)-4'-phosphopantetheine + CO2 [RHEA:16793]
  (R)-4'-phosphopantothenate + L-cysteine + CTP = N-[(R)-4-phosphopantothenoyl]-L-cysteine + CMP + diphosphate + H(+) [RHEA:19397]
Step 4 of 5: pantetheine-phosphate adenylyltransferase (EC 2.7.7.3). Genes: kdtB (Hfelis_02210, E7AD40)
  (R)-4'-phosphopantetheine + ATP + H(+) = 3'-dephospho-CoA + diphosphate [RHEA:19801]
Step 5 of 5: dephospho-CoA kinase (EC 2.7.1.24). Genes: coaE (Hfelis_06860, E7AAU9)
  3'-dephospho-CoA + ATP = ADP + CoA + H(+) [RHEA:18245]
